Pathway: Biotin metabolism - Enterococcus sp. SB12
KEGG pathway enq00780
Organism: Enterococcus sp. SB12 (Prokaryotes > Bacteria > Bacilli > Enterococcus)
Projected from a reference pathway through KEGG orthologs, so not all of it need apply to this organism.
Only part of this genome's gene assignments is listed here.
Class: Metabolism > Metabolism of cofactors and vitamins

## Pimeloyl-ACP biosynthesis, BioC-BioH pathway, malonyl-ACP => pimeloyl-ACP (module M00572, partly present)
(1) Malonyl-[acyl-carrier protein] => Malonyl-[acp] methyl ester. Reaction R09543.
(2) Malonyl-[acp] methyl ester => 3-Ketoglutaryl-[acp] methyl ester. Malonyl-[acp] methyl ester + Malonyl-[acyl-carrier protein] <=> 3-Ketoglutaryl-[acp] methyl ester + CO2 + Acyl-carrier protein (R10115, EC 2.3.1.179). Catalysed by 3-oxoacyl-[acyl-carrier-protein] synthase II: fabF (RBL01_008505).
(3) 3-Ketoglutaryl-[acp] methyl ester => 3-Hydroxyglutaryl-[acp] methyl ester. Reaction R10116.
(4) 3-Hydroxyglutaryl-[acp] methyl ester => Enoylglutaryl-[acp] methyl ester. 3-Hydroxyglutaryl-[acp] methyl ester <=> Enoylglutaryl-[acp] methyl ester + H2O (R10117, EC 4.2.1.59). Catalysed by 3-hydroxyacyl-[acyl-carrier-protein] dehydratase: fabZ (RBL01_007030), fabZ (RBL01_008495).
(5) Enoylglutaryl-[acp] methyl ester => Glutaryl-[acp] methyl ester. Enoylglutaryl-[acp] methyl ester + NADPH + H+ <=> Glutaryl-[acp] methyl ester + NADP+ (R10118, EC 1.3.1.10). Catalysed by enoyl-[acyl-carrier protein] reductase I: fabI (RBL01_007035).
(6) Glutaryl-[acp] methyl ester => 3-Ketopimeloyl-[acp] methyl ester. Glutaryl-[acp] methyl ester + Malonyl-[acyl-carrier protein] <=> 3-Ketopimeloyl-[acp] methyl ester + CO2 + Acyl-carrier protein (R10119, EC 2.3.1.179). Catalysed by 3-oxoacyl-[acyl-carrier-protein] synthase II: fabF.
(7) 3-Ketopimeloyl-[acp] methyl ester => 3-Hydroxypimeloyl-[acp] methyl ester. Reaction R10120.
(8) 3-Hydroxypimeloyl-[acp] methyl ester => Enoylpimeloyl-[acp] methyl ester. 3-Hydroxypimeloyl-[acp] methyl ester <=> Enoylpimeloyl-[acp] methyl ester + H2O (R10121, EC 4.2.1.59). Catalysed by 3-hydroxyacyl-[acyl-carrier-protein] dehydratase: fabZ.
(9) Enoylpimeloyl-[acp] methyl ester => Pimeloyl-[acyl-carrier protein] methyl ester. Enoylpimeloyl-[acp] methyl ester + NADPH + H+ <=> Pimeloyl-[acyl-carrier protein] methyl ester + NADP+ (R10122, EC 1.3.1.10). Catalysed by enoyl-[acyl-carrier protein] reductase I: fabI.
(10) Pimeloyl-[acyl-carrier protein] methyl ester => Pimeloyl-[acyl-carrier protein]. Reaction R09725.
